Pathway: beta-Lactam resistance - Pseudomonas plecoglossicida
KEGG pathway ppj01501
Organism: Pseudomonas plecoglossicida (Prokaryotes > Bacteria > other Gammaproteobacteria > Pseudomonas)
Genes are placed on KEGG's reference pathway by orthology. The organism may not use every step.
Class: Human Diseases > Drug resistance: antimicrobial

The beta-lactam antibiotics are the most widely used group of antibiotics, which exert their effect by interfering with the structural crosslinking of peptidoglycans in bacterial cell walls. Over the past decades, a rapid increase in the number of beta-lactam-resistant clinical isolates is observed. Bacterial resistance to beta-lactam antibiotics can be achieved by any of the following strategies: producing inactivating enzymes called beta-lactamases, altering the beta-lactam targets of penicillin-binding proteins (PBPs), reducing transport of beta-lactams into the periplasmic space via changes in porins, and using the mechanisms for exclusion of beta-lactams by way of efflux pumps. Resistance may result from intrinsic properties of organisms, through gene mutations, and through plasmid- and transposon-specified genes.

## Interactions and regulation (reference wiring, genes placed by orthology)
RK21_03027 [oprD]/RK21_00468 [oprD]/RK21_04882 [oprD] activates beta-Lactam antibiotics.
beta-Lactam antibiotics inhibits RK21_05433 [mrcA], RK21_01432 [mrdA]/RK21_05730 [mrdA], RK21_00161 [ftsI] and the complex of RK21_00259 [acrB] group (RK21_00259 [acrB], RK21_04269 [acrB], RK21_01732 [acrB], RK21_00199 [acrB]) + RK21_00260 [acrA] group (RK21_00260 [acrA], RK21_04268 [acrA], RK21_01733 [acrA], RK21_00200 [acrA]) + RK21_05607 [tolC] group (RK21_05607 [tolC], RK21_03591 [tolC], RK21_00258 [oprM], RK21_04270 [oprM], RK21_02235 [oprM], RK21_00888 [oprM]).
beta-Lactam antibiotics indirectly activates RK21_00185 [ampG].
RK21_00185 [ampG] indirectly activates RK21_03281 [nagZ]/RK21_03282 [nagZ].
RK21_02363 [ampC] inhibits beta-Lactam antibiotics.

## Genes
RK21_03027: outer membrane porin [K18093; EC 3.4.21.-]
RK21_00468: outer membrane porin [K18093; EC 3.4.21.-]
RK21_04882: outer membrane porin [K18093; EC 3.4.21.-]
RK21_00185: AmpG-related permease [K08218]
RK21_03281: beta-hexosaminidase [K01207; EC 3.2.1.52]
RK21_03282: beta-hexosaminidase [K01207; EC 3.2.1.52]
RK21_02363: beta-lactamase [K01467; EC 3.5.2.6]
RK21_00260: RND family efflux transporter, MFP subunit [K03585]
RK21_04268: toluene efflux pump periplasmic linker protein TtgG [K03585]
RK21_01733: RND family efflux transporter, MFP subunit [K03585]
RK21_00200: RND family efflux transporter, MFP subunit [K03585]
RK21_00259: hydrophobe/amphiphile efflux-1 (HAE1) family protein [K18138]
RK21_04269: toluene efflux pump membrane transporter TtgH [K18138]
RK21_01732: acriflavine resistance protein B [K18138]
RK21_00199: acriflavine resistance protein B [K18138]
RK21_00258: multidrug transporter [K18139]
RK21_04270: toluene efflux pump outer membrane protein TtgI [K18139]
RK21_02235: multidrug transporter [K18139]
RK21_00888: RND efflux system outer membrane lipoprotein [K18139]
RK21_05607: channel protein TolC [K12340]
RK21_03591: TolC family type I secretion outer membrane protein [K12340]
RK21_05433: peptidase [K05366; EC 2.4.99.28, 3.4.16.4]
RK21_01432: penicillin-binding protein 2 [K05515; EC 3.4.16.4]
RK21_05730: penicillin-binding protein 2 [K05515; EC 3.4.16.4]
RK21_00161: peptidoglycan glycosyltransferase [K03587; EC 3.4.16.4]
